# Quorum sensing - Butyricimonas faecalis
KEGG pathway buy02024
Organism: Butyricimonas faecalis (Prokaryotes > Bacteria > Bacteroidota > Butyricimonas)
Genes are placed on KEGG's reference pathway by orthology. The organism may not use every step.
Class: Cellular Processes > Cellular community - prokaryotes

[Genes]
  D8S85_05320: aminodeoxychorismate/anthranilate synthase component II [K01658; EC 4.1.3.27]
  D8S85_00075: glutamate decarboxylase [K01580; EC 4.1.1.15]
  D8S85_00100: amino acid permease [K20265]
  D8S85_00060: long-chain fatty acid--CoA ligase [K01897; EC 6.2.1.3]
  D8S85_00070: long-chain fatty acid--CoA ligase [K01897; EC 6.2.1.3]
  D8S85_07815: long-chain fatty acid--CoA ligase [K01897; EC 6.2.1.3]
  D8S85_17210: long-chain fatty acid--CoA ligase [K01897; EC 6.2.1.3]
  ribD (D8S85_10075): bifunctional diaminohydroxyphosphoribosylaminopyrimidine deaminase/5-amino-6-(5-phosphoribosylamino)uracil reductase RibD [K11752; EC 3.5.4.26, 1.1.1.193]
  D8S85_00210: efflux transporter outer membrane subunit [K18139]
  D8S85_17590: efflux transporter outer membrane subunit [K18139]
  D8S85_13065: peptidase domain-containing ABC transporter [K20344]
  D8S85_13080: HlyD family efflux transporter periplasmic adaptor subunit [K20345]
  yidC (D8S85_10000): membrane protein insertase YidC [K03217]
  D8S85_09035: protein translocase subunit SecDF [K12257]
  secE (D8S85_09765): preprotein translocase subunit SecE [K03073]
  secG (D8S85_14675): preprotein translocase subunit SecG [K03075]
  secY (D8S85_14950): preprotein translocase subunit SecY [K03076]
  yajC (D8S85_08625): preprotein translocase subunit YajC [K03210]
  secA (D8S85_01005): preprotein translocase subunit SecA [K03070; EC 7.4.2.8]
  ftsY (D8S85_00330): signal recognition particle-docking protein FtsY [K03110]
  D8S85_08575: signal recognition particle protein [K03106; EC 3.6.5.4]
